Organism: Fusarium culmorum. Proteins placed by automatic annotation (unreviewed entries).

Sub-pathway: protoheme from protoporphyrin-IX
Step 1 of 1: protoporphyrin ferrochelatase (EC 4.98.1.1). Genes: FCULG_00000671 (A0A2T4GLD0)
  heme b + 2 H(+) = protoporphyrin IX + Fe(2+) [RHEA:22584]

Pathway: protoheme biosynthesis (porphyrin-containing compound metabolism) in Fusarium culmorum.
